Cellular respiration > oxidative phosphorylation > cytochrome c oxidase complex > core components > component COX5b
Salvia bowleyana, MapMan bin assignment (PLAZA 5.0)

Identifier: 2.4.5.1.4
Parent bin: Cellular respiration > oxidative phosphorylation > cytochrome c oxidase complex > core components

Genes assigned to this bin (4):
SalBow6G6749, SalBow2G0712, SalBow2G1366, SalBow2G0885
